Glycerol degradation via glycerol kinase pathway in Dendroctonus ponderosae

Class: Polyol metabolism. Proteins placed by automatic annotation (unreviewed entries).

Sub-pathway: sn-glycerol 3-phosphate from glycerol
Step 1 of 1: glycerol kinase (EC 2.7.1.30). Genes: J3JU86
  glycerol + ATP = sn-glycerol 3-phosphate + ADP + H(+) [RHEA:21644]

Not placed at a step:
Other members. Genes: J3JXE0
